Clusters of the STRING functional association network
Organism: Glycine max

NADPH oxidase Respiratory burst, and Calcium-dependent protein kinase activity: LOC100526868, LOC100798941, A0A0R0G2R3, A0A0R0H1G4, LOC100813656, LOC100808271, A0A368UGL6, C6T2Y6_SOYBN, WRKY33, I1JAA1_SOYBN, I1JE57_SOYBN, I1JN45_SOYBN, I1JWZ6_SOYBN, I1JXT0_SOYBN, I1JXU4_SOYBN, I1JYC9_SOYBN, I1JZT6_SOYBN, I1K557_SOYBN, I1K6D2_SOYBN, I1KCN9_SOYBN, I1KP09_SOYBN, I1KPG0_SOYBN, I1L1T9_SOYBN, I1L9Q2_SOYBN, I1LGC3_SOYBN, I1LJR3_SOYBN, I1LQF3_SOYBN, I1M631_SOYBN, I1M6R1_SOYBN, I1ME53_SOYBN, I1MIH4_SOYBN, I1MRS4_SOYBN, I1MT65_SOYBN, I1MTN9_SOYBN, I1MU60_SOYBN, I1N8R6_SOYBN, I1NBY2_SOYBN, I1NDX2_SOYBN, K7KG55_SOYBN, K7KME9_SOYBN, K7MXK5_SOYBN, K7N432_SOYBN, CDPK-2
NADPH oxidase Respiratory burst, and Calcium-dependent protein kinase activity: LOC100526868, LOC100798941, A0A0R0G2R3, A0A368UGL6, C6T2Y6_SOYBN, I1JAA1_SOYBN, I1JE57_SOYBN, I1JWZ6_SOYBN, I1JXT0_SOYBN, I1JYC9_SOYBN, I1JZT6_SOYBN, I1K557_SOYBN, I1K6D2_SOYBN, I1KCN9_SOYBN, I1KPG0_SOYBN, I1L1T9_SOYBN, I1L9Q2_SOYBN, I1LGC3_SOYBN, I1LQF3_SOYBN, I1M631_SOYBN, I1M6R1_SOYBN, I1MIH4_SOYBN, I1MRS4_SOYBN, I1MT65_SOYBN, I1MTN9_SOYBN, I1NBY2_SOYBN, I1NDX2_SOYBN, K7KG55_SOYBN, K7KME9_SOYBN, CDPK-2
NADPH oxidase Respiratory burst, and Calcium-dependent protein kinase activity: LOC100798941, A0A0R0G2R3, A0A368UGL6, I1JAA1_SOYBN, I1JWZ6_SOYBN, I1JXT0_SOYBN, I1JYC9_SOYBN, I1JZT6_SOYBN, I1K557_SOYBN, I1K6D2_SOYBN, I1KCN9_SOYBN, I1KPG0_SOYBN, I1L1T9_SOYBN, I1L9Q2_SOYBN, I1LGC3_SOYBN, I1M631_SOYBN, I1M6R1_SOYBN, I1MRS4_SOYBN, I1MT65_SOYBN, I1MTN9_SOYBN, I1NBY2_SOYBN, K7KG55_SOYBN, K7KME9_SOYBN, CDPK-2
NADPH oxidase Respiratory burst, and Calcium-dependent protein kinase activity: LOC100798941, A0A0R0G2R3, I1JWZ6_SOYBN, I1JXT0_SOYBN, I1K557_SOYBN, I1L1T9_SOYBN, I1L9Q2_SOYBN, I1M631_SOYBN, I1MRS4_SOYBN, I1NBY2_SOYBN, CDPK-2
NADPH oxidase Respiratory burst, and Calcium-dependent protein kinase activity: LOC100798941, I1K557_SOYBN, I1MRS4_SOYBN, I1NBY2_SOYBN, CDPK-2
NADPH oxidase Respiratory burst, and Transcription elongation factor, TFIIS: I1JAA1_SOYBN, I1JYC9_SOYBN, I1K6D2_SOYBN, I1KCN9_SOYBN, I1KPG0_SOYBN, I1MTN9_SOYBN
Calcium-dependent protein kinase activity, and Phosphatidylinositol signaling system: LOC100526868, C6T2Y6_SOYBN, I1JE57_SOYBN, I1LQF3_SOYBN, I1MIH4_SOYBN, I1NDX2_SOYBN
Mixed, incl. Integral component of endosome membrane, and NADPH oxidase Respiratory burst: A0A0R0H1G4, LOC100808271, WRKY33, I1KP09_SOYBN, I1MU60_SOYBN, I1N8R6_SOYBN
Mixed, incl. NADPH oxidase Respiratory burst, and Synaptobrevin: C6TNZ7_SOYBN, I1JCH4_SOYBN, I1JRB1_SOYBN, I1LJX8_SOYBN, I1LQK7_SOYBN
Calcium-dependent protein kinase activity, and Transcription factor bHLH95-like, basic helix-loop-helix domain: I1JJW5_SOYBN, I1MQ34_SOYBN, I1MRV7_SOYBN, I1NJD6_SOYBN, K7K436_SOYBN, K7LI39_SOYBN
ADF/Cofilin, and Profilin: A7XZJ7_SOYBN, C6SVT2_SOYBN, C6SX74_SOYBN, C6SYJ7_SOYBN, C6SZS4_SOYBN, C6T2Y0_SOYBN, C6T540_SOYBN, SOY69, C6TB95_SOYBN, C6TC79_SOYBN, C6TJ78_SOYBN, I1J4G4_SOYBN, I1JG11_SOYBN, ACTIN, PRO2-2, I1K602_SOYBN, I1K6Z5_SOYBN, I1KJR5_SOYBN, I1KPV7_SOYBN, I1L8L2_SOYBN, I1LGG5_SOYBN, I1LJ12_SOYBN, I1LK30_SOYBN, I1M4W2_SOYBN, I1MCV8_SOYBN, I1MDF8_SOYBN, ACTIN-2, ACTIN-3, K7KS40_SOYBN, K7LBC4_SOYBN, K7LD67_SOYBN
Profilin, and ADF/Cofilin: A7XZJ7_SOYBN, C6SVT2_SOYBN, C6SX74_SOYBN, C6SZS4_SOYBN, C6T540_SOYBN, SOY69, C6TB95_SOYBN, C6TC79_SOYBN, I1J4G4_SOYBN, I1JG11_SOYBN, ACTIN, PRO2-2, I1K602_SOYBN, I1K6Z5_SOYBN, I1KJR5_SOYBN, I1KPV7_SOYBN, I1LGG5_SOYBN, I1LJ12_SOYBN, I1LK30_SOYBN, I1M4W2_SOYBN, I1MCV8_SOYBN, I1MDF8_SOYBN, ACTIN-2, ACTIN-3, K7KS40_SOYBN, K7LD67_SOYBN
Profilin, and ADF/Cofilin: A7XZJ7_SOYBN, C6SVT2_SOYBN, C6SX74_SOYBN, C6SZS4_SOYBN, C6T540_SOYBN, C6TB95_SOYBN, C6TC79_SOYBN, I1J4G4_SOYBN, I1JG11_SOYBN, ACTIN, PRO2-2, I1K602_SOYBN, I1KPV7_SOYBN, I1LGG5_SOYBN, I1LK30_SOYBN, I1M4W2_SOYBN, I1MCV8_SOYBN, I1MDF8_SOYBN, ACTIN-2, K7KS40_SOYBN, K7LD67_SOYBN
Sequestering of actin monomers, and ADF/Cofilin: C6SVT2_SOYBN, C6SX74_SOYBN, C6SZS4_SOYBN, C6T540_SOYBN, C6TB95_SOYBN, C6TC79_SOYBN, I1J4G4_SOYBN, I1JG11_SOYBN, ACTIN, PRO2-2, I1K602_SOYBN, I1LK30_SOYBN, I1M4W2_SOYBN, I1MCV8_SOYBN, K7LD67_SOYBN
Sequestering of actin monomers, and ADF/Cofilin: C6SVT2_SOYBN, C6T540_SOYBN, C6TB95_SOYBN, I1J4G4_SOYBN, I1JG11_SOYBN, I1LK30_SOYBN
Sequestering of actin monomers, and ADF/Cofilin: C6SX74_SOYBN, C6TC79_SOYBN, ACTIN, I1K602_SOYBN, I1MCV8_SOYBN, K7LD67_SOYBN
Mixed, incl. F-actin capping protein complex, and Positive regulation of actin filament depolymerization: A0A0R0FXJ5, A0A0R0GEM5, A0A0R0I3M5, A0A0R0IE49, A0A0R0JQ25, LOC100785640, C6T4R5_SOYBN, C6TAB7_SOYBN, I1J637_SOYBN, I1JJT0_SOYBN, I1JRA4_SOYBN, I1K5E5_SOYBN, I1KBG2_SOYBN, I1KQI6_SOYBN, I1KWI0_SOYBN, I1LDB1_SOYBN, I1LJE0_SOYBN, GLYMA_U005300, I1LWV7_SOYBN, I1M8X1_SOYBN, I1MYY1_SOYBN, I1N5M7_SOYBN, I1NBX4_SOYBN, I1NFV4_SOYBN, I1NGT6_SOYBN, K7KKA2_SOYBN, K7LLJ5_SOYBN, K7M1M7_SOYBN, PRO2
Mixed, incl. F-actin capping protein complex, and UDP-arabinopyranose mutase activity: A0A0R0FXJ5, A0A0R0IE49, A0A0R0JQ25, LOC100785640, C6T4R5_SOYBN, C6TAB7_SOYBN, I1J637_SOYBN, I1JJT0_SOYBN, I1JRA4_SOYBN, I1K5E5_SOYBN, I1KBG2_SOYBN, I1KQI6_SOYBN, I1LDB1_SOYBN, I1LJE0_SOYBN, I1LWV7_SOYBN, I1M8X1_SOYBN, I1MYY1_SOYBN, I1N5M7_SOYBN, I1NBX4_SOYBN, I1NGT6_SOYBN, K7KKA2_SOYBN, K7M1M7_SOYBN, PRO2
F-actin capping protein complex, and UDP-arabinopyranose mutase activity: A0A0R0FXJ5, A0A0R0IE49, A0A0R0JQ25, LOC100785640, C6T4R5_SOYBN, C6TAB7_SOYBN, I1J637_SOYBN, I1JJT0_SOYBN, I1JRA4_SOYBN, I1K5E5_SOYBN, I1KBG2_SOYBN, I1KQI6_SOYBN, I1LDB1_SOYBN, I1LWV7_SOYBN, I1M8X1_SOYBN, I1MYY1_SOYBN, I1NBX4_SOYBN, K7KKA2_SOYBN
F-actin capping protein complex, and Positive regulation of actin filament depolymerization: A0A0R0FXJ5, A0A0R0IE49, A0A0R0JQ25, LOC100785640, C6T4R5_SOYBN, I1JRA4_SOYBN, I1K5E5_SOYBN, I1KQI6_SOYBN, I1LDB1_SOYBN, I1M8X1_SOYBN, I1MYY1_SOYBN, I1NBX4_SOYBN, K7KKA2_SOYBN
F-actin-capping protein subunit alpha/beta, domain 2: A0A0R0IE49, A0A0R0JQ25, LOC100785640, I1JRA4_SOYBN, I1LDB1_SOYBN, I1NBX4_SOYBN
F-actin capping protein complex, and Positive regulation of actin filament depolymerization: A0A0R0FXJ5, C6T4R5_SOYBN, I1KQI6_SOYBN, I1M8X1_SOYBN, K7KKA2_SOYBN
Mixed, incl. cAMP-mediated signaling, and Sequestering of actin monomers: I1LJE0_SOYBN, I1N5M7_SOYBN, I1NGT6_SOYBN, K7M1M7_SOYBN, PRO2
RHO GTPases Activate WASPs and WAVEs, and SH3 domain binding: A0A0R0EJW6, LOC100527320, A0A0R0HFI5, A0A0R0HSR5, LOC100500490, A0A0R0ISN1, A0A0R0J1G9, A0A0R0J6K6, A0A0R0K0X9, LOC100785557, C6T217_SOYBN, C6T593_SOYBN, C6T5J9_SOYBN, C6T6B6_SOYBN, C6TF22_SOYBN, C6TG99_SOYBN, C6TKR8_SOYBN, I1JL20_SOYBN, I1JMT0_SOYBN, I1JRU7_SOYBN, I1JVM7_SOYBN, I1K3U2_SOYBN, I1K4D7_SOYBN, I1K5V6_SOYBN, I1KI18_SOYBN, I1KJL3_SOYBN, I1KQ12_SOYBN, I1KX28_SOYBN, I1L5N3_SOYBN, I1L9R5_SOYBN, I1LD74_SOYBN, I1LIW2_SOYBN, I1LMW4_SOYBN, I1LPL6_SOYBN, I1LZT5_SOYBN, I1MJQ3_SOYBN, I1MKP8_SOYBN, I1MLF1_SOYBN, I1MMQ7_SOYBN, I1MU29_SOYBN, I1MYY2_SOYBN, I1N0U4_SOYBN, I1NCF6_SOYBN, I1NDC1_SOYBN, I1NEJ1_SOYBN, I1NEJ2_SOYBN, K7K1W3_SOYBN, K7K2F3_SOYBN, K7K3W5_SOYBN, K7KH13_SOYBN, K7KN97_SOYBN, K7L0F9_SOYBN, K7LA18_SOYBN, K7LJ72_SOYBN, K7LJ90_SOYBN, K7MTQ3_SOYBN, K7MXH5_SOYBN, K7N085_SOYBN, K7N483_SOYBN
RHO GTPases Activate WASPs and WAVEs, and SH3 domain binding: A0A0R0EJW6, LOC100527320, A0A0R0HFI5, A0A0R0HSR5, A0A0R0ISN1, A0A0R0J6K6, A0A0R0K0X9, LOC100785557, C6T217_SOYBN, C6T593_SOYBN, C6T5J9_SOYBN, C6T6B6_SOYBN, C6TF22_SOYBN, C6TG99_SOYBN, C6TKR8_SOYBN, I1JL20_SOYBN, I1JMT0_SOYBN, I1JRU7_SOYBN, I1JVM7_SOYBN, I1K3U2_SOYBN, I1K4D7_SOYBN, I1K5V6_SOYBN, I1KI18_SOYBN, I1KJL3_SOYBN, I1L5N3_SOYBN, I1L9R5_SOYBN, I1LD74_SOYBN, I1LIW2_SOYBN, I1LMW4_SOYBN, I1LPL6_SOYBN, I1LZT5_SOYBN, I1MJQ3_SOYBN, I1MKP8_SOYBN, I1MLF1_SOYBN, I1MMQ7_SOYBN, I1MU29_SOYBN, I1MYY2_SOYBN, I1N0U4_SOYBN, I1NCF6_SOYBN, I1NDC1_SOYBN, I1NEJ1_SOYBN, I1NEJ2_SOYBN, K7K1W3_SOYBN, K7K3W5_SOYBN, K7KH13_SOYBN, K7KN97_SOYBN, K7L0F9_SOYBN, K7LA18_SOYBN, K7LJ72_SOYBN, K7LJ90_SOYBN, K7MTQ3_SOYBN, K7MXH5_SOYBN, K7N085_SOYBN, K7N483_SOYBN
Arp2/3 complex-mediated actin nucleation, and Cytochrome c oxidase assembly protein COX16: A0A0R0EJW6, LOC100527320, A0A0R0ISN1, C6T593_SOYBN, C6T5J9_SOYBN, C6T6B6_SOYBN, C6TG99_SOYBN, I1JL20_SOYBN, I1JMT0_SOYBN, I1K3U2_SOYBN, I1K4D7_SOYBN, I1KJL3_SOYBN, I1L5N3_SOYBN, I1L9R5_SOYBN, I1LD74_SOYBN, I1LMW4_SOYBN, I1LZT5_SOYBN, I1MJQ3_SOYBN, I1MLF1_SOYBN, I1MMQ7_SOYBN, I1MU29_SOYBN, I1MYY2_SOYBN, I1N0U4_SOYBN, K7K3W5_SOYBN, K7LA18_SOYBN, K7LJ90_SOYBN, K7MTQ3_SOYBN, K7MXH5_SOYBN, K7N483_SOYBN
Arp2/3 complex-mediated actin nucleation: A0A0R0EJW6, LOC100527320, A0A0R0ISN1, C6T593_SOYBN, C6T5J9_SOYBN, C6T6B6_SOYBN, C6TG99_SOYBN, I1JL20_SOYBN, I1JMT0_SOYBN, I1K3U2_SOYBN, I1K4D7_SOYBN, I1KJL3_SOYBN, I1LD74_SOYBN, I1LZT5_SOYBN, I1MLF1_SOYBN, I1MU29_SOYBN, I1MYY2_SOYBN, I1N0U4_SOYBN, K7K3W5_SOYBN, K7LA18_SOYBN, K7LJ90_SOYBN, K7MTQ3_SOYBN, K7MXH5_SOYBN, K7N483_SOYBN
Arp2/3 complex-mediated actin nucleation: A0A0R0EJW6, LOC100527320, A0A0R0ISN1, C6T593_SOYBN, C6T6B6_SOYBN, C6TG99_SOYBN, I1JMT0_SOYBN, I1K3U2_SOYBN, I1K4D7_SOYBN, I1KJL3_SOYBN, I1LD74_SOYBN, I1LZT5_SOYBN, I1MLF1_SOYBN, I1MU29_SOYBN, I1N0U4_SOYBN, K7K3W5_SOYBN, K7LA18_SOYBN, K7LJ90_SOYBN, K7MXH5_SOYBN
Arp2/3 complex-mediated actin nucleation: LOC100527320, A0A0R0ISN1, C6T593_SOYBN, C6TG99_SOYBN, I1JMT0_SOYBN, I1K3U2_SOYBN, I1K4D7_SOYBN, I1KJL3_SOYBN, I1LZT5_SOYBN, I1MLF1_SOYBN, I1MU29_SOYBN, I1N0U4_SOYBN, K7LA18_SOYBN, K7MXH5_SOYBN
Arp2/3 complex-mediated actin nucleation: LOC100527320, C6T593_SOYBN, I1KJL3_SOYBN, I1LZT5_SOYBN, K7MXH5_SOYBN
Arp2/3 complex-mediated actin nucleation: A0A0R0ISN1, I1JMT0_SOYBN, I1K3U2_SOYBN, I1MLF1_SOYBN, I1MU29_SOYBN
Signaling by VEGF, and SH3 domain binding: A0A0R0HSR5, A0A0R0J6K6, A0A0R0K0X9, LOC100785557, C6T217_SOYBN, C6TKR8_SOYBN, I1JRU7_SOYBN, I1K5V6_SOYBN, I1KI18_SOYBN, I1LIW2_SOYBN, I1LPL6_SOYBN, I1NCF6_SOYBN, I1NDC1_SOYBN, I1NEJ2_SOYBN, K7K1W3_SOYBN, K7KH13_SOYBN, K7L0F9_SOYBN, K7LJ72_SOYBN
SCAR complex, and SH3 domain binding: A0A0R0J6K6, LOC100785557, C6T217_SOYBN, C6TKR8_SOYBN, I1JRU7_SOYBN, I1K5V6_SOYBN, I1KI18_SOYBN, I1LPL6_SOYBN, I1NCF6_SOYBN, I1NDC1_SOYBN, I1NEJ2_SOYBN, K7L0F9_SOYBN, K7LJ72_SOYBN
SCAR complex: A0A0R0J6K6, LOC100785557, C6T217_SOYBN, I1JRU7_SOYBN, I1NCF6_SOYBN, I1NDC1_SOYBN, K7L0F9_SOYBN, K7LJ72_SOYBN
Mixed, incl. Small GTPase Rho, and Formin-like family, plant: A0A0R0EW24, LOC100787827, A0A0R0G512, A0A0R0G565, A0A0R0GAF7, A0A0R0GDG9, A0A0R0H259, A0A0R0H9H1, LOC100783097, LOC100527158, A0A0R0JLN6, LOC100796201, LOC100806681, LOC100799091, LOC100803222, LOC100805035, LOC100785464, C6SVK5_SOYBN, C6SX18_SOYBN, C6T4E6_SOYBN, C6TCP3_SOYBN, I1J9D7_SOYBN, I1JF17_SOYBN, I1JFA0_SOYBN, I1JI35_SOYBN, I1JI78_SOYBN, I1KIN8_SOYBN, I1KXL9_SOYBN, GMS6K1A, I1LCP7_SOYBN, I1LLG6_SOYBN, I1LUJ9_SOYBN, I1MVM1_SOYBN, I1N1C1_SOYBN, N-26B, I1NBY7_SOYBN, I1NJ06_SOYBN, K7K6G8_SOYBN, K7KB77_SOYBN, K7KGN3_SOYBN, K7KU54_SOYBN, K7L1X8_SOYBN, K7L6S8_SOYBN, K7LAZ4_SOYBN, K7LFW4_SOYBN, K7LH23_SOYBN, K7LU13_SOYBN, K7M0P1_SOYBN, K7M4R4_SOYBN, K7MCT0_SOYBN, K7MEX0_SOYBN, K7MKR5_SOYBN, K7MLZ4_SOYBN, K7N227_SOYBN, K7N3G1_SOYBN, N-23, NO27_SOYBN, NOD20A
Mixed, incl. Small GTPase Rho, and Protein time for coffee: A0A0R0EW24, LOC100787827, A0A0R0G512, A0A0R0G565, A0A0R0GDG9, A0A0R0H259, A0A0R0H9H1, LOC100783097, LOC100527158, A0A0R0JLN6, LOC100796201, LOC100806681, LOC100799091, LOC100803222, LOC100805035, LOC100785464, C6SVK5_SOYBN, C6SX18_SOYBN, C6T4E6_SOYBN, C6TCP3_SOYBN, I1J9D7_SOYBN, I1JFA0_SOYBN, I1JI78_SOYBN, I1KIN8_SOYBN, GMS6K1A, I1LCP7_SOYBN, I1LLG6_SOYBN, I1LUJ9_SOYBN, I1N1C1_SOYBN, N-26B, I1NBY7_SOYBN, I1NJ06_SOYBN, K7K6G8_SOYBN, K7KB77_SOYBN, K7KGN3_SOYBN, K7KU54_SOYBN, K7L1X8_SOYBN, K7L6S8_SOYBN, K7LAZ4_SOYBN, K7LFW4_SOYBN, K7LH23_SOYBN, K7M0P1_SOYBN, K7M4R4_SOYBN, K7MCT0_SOYBN, K7MKR5_SOYBN, K7MLZ4_SOYBN, K7N227_SOYBN, K7N3G1_SOYBN, NO27_SOYBN, NOD20A
Mixed, incl. Small GTPase Rho, and Protein time for coffee: A0A0R0G512, A0A0R0G565, A0A0R0GDG9, A0A0R0H259, A0A0R0H9H1, LOC100783097, LOC100527158, A0A0R0JLN6, LOC100796201, LOC100806681, LOC100799091, LOC100803222, LOC100805035, LOC100785464, C6SVK5_SOYBN, C6SX18_SOYBN, C6T4E6_SOYBN, C6TCP3_SOYBN, I1J9D7_SOYBN, I1JFA0_SOYBN, I1KIN8_SOYBN, GMS6K1A, I1LCP7_SOYBN, I1LLG6_SOYBN, I1LUJ9_SOYBN, N-26B, I1NBY7_SOYBN, I1NJ06_SOYBN, K7K6G8_SOYBN, K7KB77_SOYBN, K7KGN3_SOYBN, K7KU54_SOYBN, K7L1X8_SOYBN, K7L6S8_SOYBN, K7LAZ4_SOYBN, K7LH23_SOYBN, K7M0P1_SOYBN, K7M4R4_SOYBN, K7MCT0_SOYBN, K7MKR5_SOYBN, K7MLZ4_SOYBN, K7N227_SOYBN, K7N3G1_SOYBN, NO27_SOYBN, NOD20A
Mixed, incl. Rho (Ras homology) subfamily of Ras-like small GTPases, and Protein time for coffee: A0A0R0G512, A0A0R0G565, A0A0R0GDG9, A0A0R0H259, LOC100783097, LOC100796201, LOC100806681, LOC100799091, LOC100803222, LOC100805035, LOC100785464, C6SVK5_SOYBN, C6SX18_SOYBN, C6T4E6_SOYBN, C6TCP3_SOYBN, I1JFA0_SOYBN, I1KIN8_SOYBN, GMS6K1A, I1LCP7_SOYBN, I1LLG6_SOYBN, I1NJ06_SOYBN, K7K6G8_SOYBN, K7KB77_SOYBN, K7KU54_SOYBN, K7L6S8_SOYBN, K7LAZ4_SOYBN, K7LH23_SOYBN, K7M0P1_SOYBN, K7M4R4_SOYBN, K7MCT0_SOYBN, K7MKR5_SOYBN, K7MLZ4_SOYBN, K7N3G1_SOYBN, NO27_SOYBN
Mixed, incl. Rho (Ras homology) subfamily of Ras-like small GTPases, and Protein time for coffee: A0A0R0G512, A0A0R0G565, A0A0R0GDG9, A0A0R0H259, LOC100783097, LOC100796201, LOC100806681, LOC100799091, LOC100803222, LOC100805035, LOC100785464, C6SVK5_SOYBN, C6SX18_SOYBN, C6T4E6_SOYBN, C6TCP3_SOYBN, I1JFA0_SOYBN, GMS6K1A, I1LCP7_SOYBN, I1LLG6_SOYBN, K7KB77_SOYBN, K7KU54_SOYBN, K7L6S8_SOYBN, K7LAZ4_SOYBN, K7LH23_SOYBN, K7M0P1_SOYBN, K7MCT0_SOYBN, K7MKR5_SOYBN, K7MLZ4_SOYBN, K7N3G1_SOYBN
Mixed, incl. Rho (Ras homology) subfamily of Ras-like small GTPases, and Protein time for coffee: A0A0R0G512, A0A0R0G565, A0A0R0H259, LOC100783097, LOC100806681, LOC100805035, LOC100785464, C6SVK5_SOYBN, C6T4E6_SOYBN, C6TCP3_SOYBN, I1JFA0_SOYBN, GMS6K1A, I1LCP7_SOYBN, I1LLG6_SOYBN, K7KU54_SOYBN, K7L6S8_SOYBN, K7LAZ4_SOYBN, K7LH23_SOYBN, K7M0P1_SOYBN, K7MCT0_SOYBN, K7MKR5_SOYBN, K7MLZ4_SOYBN, K7N3G1_SOYBN
